Organism: Pyrenophora seminiperda CCB06. Proteins placed by automatic annotation (unreviewed entries).

Member: glutamate synthase (NADH) (EC 1.4.1.14). Genes: GMOD_00001046 (A0A3M7LY59)
  2 L-glutamate + NAD(+) = L-glutamine + 2-oxoglutarate + NADH + H(+) [RHEA:13753]

Pathway: nitrogen metabolism (energy metabolism) in Pyrenophora seminiperda CCB06.
